Organism: Beta vulgaris
Source: MapMan bin assignment (PLAZA 5.0)

Genes assigned to this bin (1):
- EL10Ac1g01590

MapMan bin: RNA processing > RNA surveillance > non-canonical RNA decapping and decay > exoribonuclease (RAT1/XRN2)
Identifier: 16.4.3.2
Parent bin: RNA processing > RNA surveillance > non-canonical RNA decapping and decay
